Pathway: Proteasome - Methanoculleus submarinus
KEGG pathway msum03050
Organism: Methanoculleus submarinus (Prokaryotes > Archaea > Methanobacteriota > Methanoculleus)
Genes are placed on KEGG's reference pathway by orthology. The organism may not use every step.
Class: Genetic Information Processing > Folding, sorting and degradation

Genes
OH143_00760: proteasome-activating nucleotidase [K03420]
OH143_00775: proteasome-activating nucleotidase [K03420]
psmA (OH143_02610): archaeal proteasome endopeptidase complex subunit alpha [K03432; EC 3.4.25.1]
psmB (OH143_00210): archaeal proteasome endopeptidase complex subunit beta [K03433; EC 3.4.25.1]
